Nicotinate and nicotinamide metabolism - Corynebacterium cystitidis
KEGG pathway ccys00760
Organism: Corynebacterium cystitidis (Prokaryotes > Bacteria > Actinomycetota > Corynebacterium)
The steps and any description are KEGG's general ones. This genome's genes are matched to them by orthology.
Class: Metabolism > Metabolism of cofactors and vitamins

Reactions
- Nicotinate D-ribonucleotide <=> Deamino-NAD+. ATP + Nicotinate D-ribonucleotide <=> Diphosphate + Deamino-NAD+ (R03005, EC 2.7.7.18). Catalysed by nicotinate-nucleotide adenylyltransferase: nadD (SAMEA4530656_0449).
- Deamino-NAD+ => NAD+. ATP + Deamino-NAD+ + Ammonia <=> AMP + Diphosphate + NAD+ (R00189, EC 6.3.1.5). Catalysed by NAD+ synthase: nadE (SAMEA4530656_0306).
- Succinate semialdehyde => Succinate. Succinate semialdehyde + NAD+ + H2O <=> Succinate + NADH + H+ (R00713, EC 1.2.1.16). Catalysed by succinate-semialdehyde dehydrogenase / glutarate-semialdehyde dehydrogenase: gabD2 (SAMEA4530656_0628), gabD1_2 (SAMEA4530656_1828), gabD (SAMEA4530656_1851), sad (SAMEA4530656_1859).
- Succinate semialdehyde => Succinate. Succinate semialdehyde + NADP+ + H2O <=> Succinate + NADPH + H+ (R00714, EC 1.2.1.16, 1.2.1.79). Catalysed by succinate-semialdehyde dehydrogenase / glutarate-semialdehyde dehydrogenase: gabD2, gabD1_2, gabD, sad.
- Nicotinate D-ribonucleotide <=> Nicotinate. Nicotinate D-ribonucleotide + Diphosphate + ADP + Orthophosphate <=> Nicotinate + 5-Phospho-alpha-D-ribose 1-diphosphate + ATP + H2O + H+ (R01724, EC 6.3.4.21). Catalysed by nicotinate phosphoribosyltransferase: SAMEA4530656_0319.
- Nicotinate D-ribonucleotide => Nicotinate D-ribonucleoside. Nicotinate D-ribonucleotide + H2O <=> Nicotinate D-ribonucleoside + Orthophosphate (R03346, EC 3.1.3.5). Catalysed by 5'-nucleotidase: nagD_1 (SAMEA4530656_0630).
- Deamino-NAD+ => Nicotinate D-ribonucleotide. Deamino-NAD+ + H2O <=> AMP + Nicotinate D-ribonucleotide (R03004, EC 3.6.1.22). Catalysed by NAD+ diphosphatase: nudC (SAMEA4530656_1747).
- Nicotinamide => Nicotinate. Nicotinamide + H2O <=> Nicotinate + Ammonia (R01268, EC 3.5.1.19). Catalysed by nicotinamidase/pyrazinamidase: yecD (SAMEA4530656_0339).
- NAD+ => Nicotinamide D-ribonucleotide. NAD+ + H2O <=> AMP + Nicotinamide D-ribonucleotide (R00103, EC 3.6.1.22). Catalysed by NAD+ diphosphatase: nudC.
- Nicotinamide D-ribonucleotide <=> NAD+. ATP + Nicotinamide D-ribonucleotide <=> Diphosphate + NAD+ (R00137, EC 2.7.7.18). Catalysed by nicotinate-nucleotide adenylyltransferase: nadD.
- NAD+ => NADP+. ATP + NAD+ <=> ADP + NADP+ (R00104, EC 2.7.1.23). Catalysed by NAD+ kinase: ppnK (SAMEA4530656_1174).
- NAD+ => Nicotinamide. NAD+ + Histone N6-acetyl-L-lysine + H2O <=> Nicotinamide + Histone-L-lysine + O-Acetyl-ADP-ribose + H+ (R10633, EC 2.3.1.286). Catalysed by NAD-dependent protein deacetylase/lipoamidase: cobB_1 (SAMEA4530656_2453).
- NAD+ => Nicotinamide. NAD+ + Protein N6-acetyl-L-lysine + H2O <=> Nicotinamide + Protein lysine + O-Acetyl-ADP-ribose + H+ (R10634, EC 2.3.1.286). Catalysed by NAD-dependent protein deacetylase/lipoamidase: cobB_1.
- Nicotinamide D-ribonucleotide => Nicotinate D-ribonucleotide. Nicotinamide D-ribonucleotide + H2O <=> Nicotinate D-ribonucleotide + Ammonia (R02322, EC 3.5.1.42). Catalysed by nicotinamide-nucleotide amidase: SAMEA4530656_0893.
- Nicotinamide D-ribonucleotide => Nicotinamide-beta-riboside. Nicotinamide D-ribonucleotide + H2O <=> Nicotinamide-beta-riboside + Orthophosphate (R02323, EC 3.1.3.5). Catalysed by 5'-nucleotidase: nagD_1.
